Peptidoglycan recycling in Oxalobacter formigenes OXCC13

Class: Cell wall biogenesis. Proteins placed by automatic annotation (unreviewed entries).

Member: anhydro-N-acetylmuramic acid kinase (EC 2.7.1.170). Genes: anmK (OFBG_01450, C3XB46)
  1,6-anhydro-N-acetyl-beta-muramate + ATP + H2O = N-acetyl-D-muramate 6-phosphate + ADP + H(+) [RHEA:24952]
Member: UDP-N-acetylmuramate L-alanyl-gamma-D-glutamyl-meso-2,6-diaminoheptanedioate ligase (EC 6.3.2.45). Genes: mpl (OFBG_01571, C3XBG7)
  UDP-N-acetyl-alpha-D-muramate + L-alanyl-gamma-D-glutamyl-meso-2,6-diaminopimelate + ATP = UDP-N-acetyl-alpha-D-muramoyl-L-alanyl-gamma-D-glutamyl-meso-2,6-diaminopimelate + ADP + phosphate + H(+) [RHEA:29563]
Other members. Genes: nagZ (OFBG_01329, C3XAS5)
